Fructose and mannose metabolism in Alloprevotella rava F0323
Subsystem of AGORA2 Alloprevotella rava F0323, a genome-scale metabolic model of Alloprevotella rava F0323, version 2.01. It holds 8 reactions and 8 genes.

reaction | equation | compartment | EC | gene rule | PMID
FBA2: D-Fructose 1-Phosphate D-Glyceraldehyde-3-Phosphate-Lyase | D-Fructose 1-phosphate <-> Dihydroxyacetone phosphate + D-Glyceraldehyde | cytosol | 4.1.2.13 | HMPREF9332_RS01895 | -
HEX4: Hexokinase (D-Mannose:ATP) | ATP + D-Mannose -> ADP + H+ + D-Mannose 6-phosphate | cytosol | 2.7.1.1, 2.7.1.7 | - | -
MAN6PI: Mannose-6-Phosphate Isomerase | D-Mannose 6-phosphate <-> D-Fructose 6-phosphate | cytosol | 5.3.1.8 | HMPREF9332_RS07650 | -
PMANM: Phosphomannomutase | D-Mannose 1-phosphate <-> D-Mannose 6-phosphate | cytosol | 5.4.2.8 | HMPREF9332_RS02895 | -
HEX7: Hexokinase (D-Fructose:ATP) | ATP + D-Fructose -> ADP + D-Fructose 6-phosphate + H+ | cytosol | 2.7.1.1, 2.7.1.4 | HMPREF9332_RS05345 | -
MAN1PT2: Mannose-1-Phosphate Guanylyltransferase (GDP) | GDP + H+ + D-Mannose 1-phosphate -> GDP-alpha-D-mannose(2-) + phosphate | cytosol | 2.7.7.22 | HMPREF9332_RS10480 or HMPREF9332_RS06120 | -
GMAND: GDP-D-Mannose Dehydratase | GDP-alpha-D-mannose(2-) -> GDP-4-dehydro-6-deoxy-alpha-D-mannose(2-) + H2O | cytosol | 4.2.1.47 | HMPREF9332_RS06060 | -
GFUCS: GDP-L-Fucose Synthase | GDP-4-dehydro-6-deoxy-alpha-D-mannose(2-) + H+ + NADPH -> GDP-L-fucose(2-) + NADP+ | cytosol | 1.1.1.271 | HMPREF9332_RS06065 | -

Genes: HMPREF9332_RS01895, HMPREF9332_RS06065, HMPREF9332_RS06060, HMPREF9332_RS05345, HMPREF9332_RS10480, HMPREF9332_RS06120, HMPREF9332_RS07650, HMPREF9332_RS02895